L-histidine biosynthesis in Allobrachymonas denitrificans DSM 15123

Class: Amino-acid biosynthesis. Proteins placed by automatic annotation (unreviewed entries).

Sub-pathway: L-histidine from 5-phospho-alpha-D-ribose 1-diphosphate
Step 1 of 9: ATP phosphoribosyltransferase (EC 2.4.2.17). Genes: hisG (SAMN02745977_02247, A0A1H8K4Z7)
  1-(5-phospho-beta-D-ribosyl)-ATP + diphosphate = 5-phospho-alpha-D-ribose 1-diphosphate + ATP [RHEA:18473]
Step 2 of 9: phosphoribosyl-ATP diphosphatase (EC 3.6.1.31). Genes: hisE (SAMN02745977_00888, A0A1H8F126)
  1-(5-phospho-beta-D-ribosyl)-ATP + H2O = 1-(5-phospho-beta-D-ribosyl)-5'-AMP + diphosphate + H(+) [RHEA:22828]
Step 3 of 9: phosphoribosyl-AMP cyclohydrolase (EC 3.5.4.19); phosphoribosyl-ATP diphosphatase (EC 3.6.1.31). Genes: hisI (SAMN02745977_00887, A0A1H8F0W5)
  1-(5-phospho-beta-D-ribosyl)-5'-AMP + H2O = 1-(5-phospho-beta-D-ribosyl)-5-[(5-phospho-beta-D-ribosylamino)methylideneamino]imidazole-4-carboxamide [RHEA:20049]
  1-(5-phospho-beta-D-ribosyl)-ATP + H2O = 1-(5-phospho-beta-D-ribosyl)-5'-AMP + diphosphate + H(+) [RHEA:22828]
Step 4 of 9: 1-(5-phosphoribosyl)-5-[(5-phosphoribosylamino)methylideneamino]imidazole-4-carboxamide isomerase (EC 5.3.1.16). Genes: hisA (SAMN02745977_02240, A0A1H8K569)
  1-(5-phospho-beta-D-ribosyl)-5-[(5-phospho-beta-D-ribosylamino)methylideneamino]imidazole-4-carboxamide = 5-[(5-phospho-1-deoxy-D-ribulos-1-ylimino)methylamino]-1-(5-phospho-beta-D-ribosyl)imidazole-4-carboxamide [RHEA:15469]
Step 5 of 9: imidazole glycerol-phosphate synthase (EC 4.3.2.10). Genes: hisF (SAMN02745977_00886, A0A1H8F0S8)
  5-[(5-phospho-1-deoxy-D-ribulos-1-ylimino)methylamino]-1-(5-phospho-beta-D-ribosyl)imidazole-4-carboxamide + L-glutamine = D-erythro-1-(imidazol-4-yl)glycerol 3-phosphate + 5-amino-1-(5-phospho-beta-D-ribosyl)imidazole-4-carboxamide + L-glutamate + H(+) [RHEA:24793]
Step 5 of 9: imidazole glycerol-phosphate synthase (EC 4.3.2.10); glutaminase (EC 3.5.1.2). Genes: hisH (SAMN02745977_02241, A0A1H8K5W1)
  5-[(5-phospho-1-deoxy-D-ribulos-1-ylimino)methylamino]-1-(5-phospho-beta-D-ribosyl)imidazole-4-carboxamide + L-glutamine = D-erythro-1-(imidazol-4-yl)glycerol 3-phosphate + 5-amino-1-(5-phospho-beta-D-ribosyl)imidazole-4-carboxamide + L-glutamate + H(+) [RHEA:24793]
  L-glutamine + H2O = L-glutamate + NH4(+) [RHEA:15889]
Step 6 of 9: imidazoleglycerol-phosphate dehydratase (EC 4.2.1.19). Genes: hisB (SAMN02745977_02242, A0A1H8K4W3)
  D-erythro-1-(imidazol-4-yl)glycerol 3-phosphate = 3-(imidazol-4-yl)-2-oxopropyl phosphate + H2O [RHEA:11040]
Step 7 of 9: histidinol-phosphate transaminase (EC 2.6.1.9). Genes: hisC (SAMN02745977_02243, A0A1H8K5E1)
  L-histidinol phosphate + 2-oxoglutarate = 3-(imidazol-4-yl)-2-oxopropyl phosphate + L-glutamate [RHEA:23744]
Step 9 of 9: histidinol dehydrogenase (EC 1.1.1.23). Genes: hisD (SAMN02745977_02246, A0A1H8K4X2)
  L-histidinol + 2 NAD(+) + H2O = L-histidine + 2 NADH + 3 H(+) [RHEA:20641]

Not placed at a step:
Other members. Genes: hisZ (SAMN02745977_01068, A0A1H8FIQ1)
